Cholesterol metabolism in Ruminococcus flavefaciens FD 1
Subsystem of AGORA2 Ruminococcus flavefaciens FD 1, a genome-scale metabolic model of Ruminococcus flavefaciens FD 1, version 2.01. It holds 4 reactions and 3 genes.

reaction | equation | compartment | EC | gene rule | PMID
DMATT: Dimethylallyltranstransferase | Dimethylallyl diphosphate + Isopentenyl diphosphate => Geranyl diphosphate + Diphosphate | cytosol | 2.5.1.1 | (g.2724.peg.3756) and (g.2724.peg.3756) and (g.2724.peg.3756) | -
GRTT: Geranyltranstransferase | Geranyl diphosphate + Isopentenyl diphosphate => Farnesyl diphosphate + Diphosphate | cytosol | 2.5.1.10 | ((g.2724.peg.3756) and (g.2724.peg.3756) and (g.2724.peg.3756)) or ((g.2724.peg.3756)) | -
FRTT: Farnesyltranstransferase | Farnesyl diphosphate + Isopentenyl diphosphate => 2-trans,6-trans,10-trans-geranylgeranyl diphosphate(3-) + Diphosphate | cytosol | 2.5.1.29 | ((g.2724.peg.3756)) or ((g.2724.peg.2308)) | -
FT: Farnesyltranstransferase (Trans, Trans, Cis-Geranylgeranyl Diphosphate-Generating) | Farnesyl diphosphate + Isopentenyl diphosphate => Diphosphate + trans,trans,cis-Geranylgeranyl diphosphate | cytosol | 2.5.1.- | g.2724.peg.1384 | -